A KEGG organism pathway
Organism: Oligella ureolytica (Prokaryotes > Bacteria > Betaproteobacteria > Oligella)
Projected from a reference pathway through KEGG orthologs, so not all of it need apply to this organism.

## Reaction sequence 1
Step 1: GTP => Formamidopyrimidine nucleoside triphosphate. GTP + H2O <=> Formamidopyrimidine nucleoside triphosphate (R00428, EC 3.5.4.16). Catalysed by GTP cyclohydrolase IA: I6G29_02180; GTP cyclohydrolase IB: I6G29_12730.
Step 2: Formamidopyrimidine nucleoside triphosphate => 2,5-Diaminopyrimidine nucleoside triphosphate. Formamidopyrimidine nucleoside triphosphate + H2O <=> 2,5-Diaminopyrimidine nucleoside triphosphate + Formate (R05046, EC 3.5.4.16). Catalysed by GTP cyclohydrolase IA: I6G29_02180; GTP cyclohydrolase IB: I6G29_12730.
Step 3: 2,5-Diaminopyrimidine nucleoside triphosphate <=> 2,5-Diamino-6-(5'-triphosphoryl-3',4'-trihydroxy-2'-oxopentyl)-amino-4-oxopyrimidine (R05048, EC 3.5.4.16). Catalysed by GTP cyclohydrolase IA: I6G29_02180; GTP cyclohydrolase IB: I6G29_12730.
Step 4: 2,5-Diamino-6-(5'-triphosphoryl-3',4'-trihydroxy-2'-oxopentyl)-amino-4-oxopyrimidine => 7,8-Dihydroneopterin 3'-triphosphate. 7,8-Dihydroneopterin 3'-triphosphate + H2O <=> 2,5-Diamino-6-(5'-triphosphoryl-3',4'-trihydroxy-2'-oxopentyl)-amino-4-oxopyrimidine (R04639, EC 3.5.4.16). Catalysed by GTP cyclohydrolase IA: I6G29_02180; GTP cyclohydrolase IB: I6G29_12730.
Step 5: 7,8-Dihydroneopterin 3'-triphosphate => 6-Carboxy-5,6,7,8-tetrahydropterin. 7,8-Dihydroneopterin 3'-triphosphate + H2O <=> 6-Carboxy-5,6,7,8-tetrahydropterin + Acetaldehyde + Triphosphate (R09959, EC 4.1.2.50). Catalysed by 6-pyruvoyltetrahydropterin/6-carboxytetrahydropterin synthase: queD (I6G29_01660).
Step 6: 6-Carboxy-5,6,7,8-tetrahydropterin => 7-Carboxy-7-carbaguanine. 6-Carboxy-5,6,7,8-tetrahydropterin <=> 7-Carboxy-7-carbaguanine + Ammonia (R10002, EC 4.3.99.3). Catalysed by 7-carboxy-7-deazaguanine synthase: I6G29_01285, I6G29_01655.
Step 7: 7-Carboxy-7-carbaguanine => 7-Cyano-7-carbaguanine. 2 ATP + Ammonia + 7-Carboxy-7-carbaguanine <=> 2 AMP + 2 Diphosphate + 7-Cyano-7-carbaguanine (R09978, EC 6.3.4.20). Catalysed by 7-cyano-7-deazaguanine synthase: queC (I6G29_01305), queC (I6G29_01665).
Step 8: 7-Cyano-7-carbaguanine => 7-Aminomethyl-7-carbaguanine. 7-Aminomethyl-7-carbaguanine + 2 NADP+ <=> 7-Cyano-7-carbaguanine + 2 NADPH + 2 H+ (R07605, EC 1.7.1.13). Catalysed by 7-cyano-7-deazaguanine reductase: queF (I6G29_09995).

## Reaction sequence 2
Step 1: GTP => (8S)-3',8-Cyclo-7,8-dihydroguanosine 5'-triphosphate. GTP + S-Adenosyl-L-methionine + Reduced acceptor <=> (8S)-3',8-Cyclo-7,8-dihydroguanosine 5'-triphosphate + 5'-Deoxyadenosine + L-Methionine + Acceptor (R09394, EC 4.1.99.22). Catalysed by GTP 3',8-cyclase: moaA (I6G29_00530).
Step 2: (8S)-3',8-Cyclo-7,8-dihydroguanosine 5'-triphosphate => Precursor Z. (8S)-3',8-Cyclo-7,8-dihydroguanosine 5'-triphosphate + H2O <=> Precursor Z + Diphosphate (R11372, EC 4.6.1.17). Catalysed by cyclic pyranopterin monophosphate synthase: moaC (I6G29_00520).
Step 3: Precursor Z => Molybdopterin. Precursor Z + 2 Thiocarboxy-[sulfur-carrier protein] <=> Molybdopterin + 2 Sulfur-carrier protein (R09395, EC 2.8.1.12). Catalysed by molybdopterin synthase catalytic subunit: I6G29_00490.
Step 4: Molybdopterin => Adenylated molybdopterin. ATP + Molybdopterin <=> Diphosphate + Adenylated molybdopterin (R09726, EC 2.7.7.75). Catalysed by molybdopterin adenylyltransferase: mog (I6G29_00525).
Step 5: Adenylated molybdopterin => Molybdoenzyme molybdenum cofactor. Adenylated molybdopterin + Molybdate <=> Molybdoenzyme molybdenum cofactor + AMP + H2O (R09735, EC 2.10.1.1). Catalysed by molybdopterin molybdotransferase: I6G29_00500.

## Reaction sequence 3 (genes listed for only part of it)
Step 1: GTP => Formamidopyrimidine nucleoside triphosphate. Reaction R00428 (I6G29_02180, I6G29_12730), as in step 1 of reaction sequence 1.
Step 2: Formamidopyrimidine nucleoside triphosphate => 2,5-Diaminopyrimidine nucleoside triphosphate. Reaction R05046 (I6G29_02180, I6G29_12730), as in step 2 of reaction sequence 1.
Step 3: 2,5-Diaminopyrimidine nucleoside triphosphate => 2,5-Diamino-6-(5'-triphosphoryl-3',4'-trihydroxy-2'-oxopentyl)-amino-4-oxopyrimidine. Reaction R05048 (I6G29_02180, I6G29_12730), as in step 3 of reaction sequence 1.
Step 4: 2,5-Diamino-6-(5'-triphosphoryl-3',4'-trihydroxy-2'-oxopentyl)-amino-4-oxopyrimidine => 7,8-Dihydroneopterin 3'-triphosphate. Reaction R04639 (I6G29_02180, I6G29_12730), as in step 4 of reaction sequence 1.
Step 5: 7,8-Dihydroneopterin 3'-triphosphate => Dihydroneopterin phosphate. Reaction R04638. No gene is listed for this step.
Step 6: Dihydroneopterin phosphate => 7,8-Dihydroneopterin. Reaction R04621. No gene is listed for this step.
Step 7: 7,8-Dihydroneopterin => 6-(Hydroxymethyl)-7,8-dihydropterin. 7,8-Dihydroneopterin <=> Glycolaldehyde + 6-(Hydroxymethyl)-7,8-dihydropterin (R03504, EC 4.1.2.25). Catalysed by 7,8-dihydroneopterin aldolase/epimerase/oxygenase: I6G29_10005.
Step 8: 6-(Hydroxymethyl)-7,8-dihydropterin => 6-Hydroxymethyl-7,8-dihydropterin diphosphate. ATP + 6-(Hydroxymethyl)-7,8-dihydropterin <=> AMP + 6-Hydroxymethyl-7,8-dihydropterin diphosphate (R03503, EC 2.7.6.3). Catalysed by 2-amino-4-hydroxy-6-hydroxymethyldihydropteridine diphosphokinase: folK (I6G29_03555).
Step 9: From the product of step 7: 6-(Hydroxymethyl)-7,8-dihydropterin => Dihydropteroate. 6-(Hydroxymethyl)-7,8-dihydropterin + 4-Aminobenzoate <=> Dihydropteroate + H2O (R03066, EC 2.5.1.15). Catalysed by dihydropteroate synthase: folP (I6G29_03395); dihydropteroate synthase type 2: sul2 (I6G29_00075).
Step 10: From the product of step 8: 6-Hydroxymethyl-7,8-dihydropterin diphosphate => Dihydropteroate. 6-Hydroxymethyl-7,8-dihydropterin diphosphate + 4-Aminobenzoate <=> Diphosphate + Dihydropteroate (R03067, EC 2.5.1.15). Catalysed by dihydropteroate synthase: folP; dihydropteroate synthase type 2: sul2.
Step 11: Dihydropteroate => Dihydrofolate. ATP + Dihydropteroate + L-Glutamate <=> ADP + Orthophosphate + Dihydrofolate (R02237, EC 6.3.2.12, 6.3.2.17). Catalysed by dihydrofolate synthase / folylpolyglutamate synthase: folC (I6G29_00725).
Step 12: Dihydrofolate <=> Tetrahydrofolate. Tetrahydrofolate + NAD+ <=> Dihydrofolate + NADH + H+ (R00936, EC 1.5.1.3). Catalysed by dihydrofolate reductase: I6G29_04590. Alternatively: Tetrahydrofolate + NADP+ <=> Dihydrofolate + NADPH + H+ (R00939, EC 1.5.1.3). Catalysed by dihydrofolate reductase: I6G29_04590.

## Further reactions
  GTP => 2,5-Diamino-6-(5-phospho-D-ribosylamino)pyrimidin-4(3H)-one. GTP + 4 H2O <=> Formate + 2,5-Diamino-6-(5-phospho-D-ribosylamino)pyrimidin-4(3H)-one + 2 Orthophosphate (R00425, EC 3.5.4.25). Catalysed by 3,4-dihydroxy 2-butanone 4-phosphate synthase / GTP cyclohydrolase II: I6G29_04440.
  7,8-Dihydroneopterin 3'-triphosphate => 6-Pyruvoyltetrahydropterin. 7,8-Dihydroneopterin 3'-triphosphate <=> 6-Pyruvoyltetrahydropterin + Triphosphate (R04286, EC 4.2.3.12). Catalysed by 6-pyruvoyltetrahydropterin/6-carboxytetrahydropterin synthase: queD.
  7,8-Dihydroneopterin => 7,8-Dihydroxanthopterin. 7,8-Dihydroneopterin + Oxygen <=> 7,8-Dihydroxanthopterin + Formate + Glycolaldehyde (R11037, EC 1.13.11.81). Catalysed by 7,8-dihydroneopterin aldolase/epimerase/oxygenase: I6G29_10005.
  7,8-Dihydroneopterin <=> 7,8-Dihydromonapterin (R11073, EC 5.1.99.8). Catalysed by 7,8-dihydroneopterin aldolase/epimerase/oxygenase: I6G29_10005.
  Dihydrofolate <=> Folate. Dihydrofolate + NAD+ <=> Folate + NADH + H+ (R02235, EC 1.5.1.3). Catalysed by dihydrofolate reductase: I6G29_04590.
  Folate => Tetrahydrofolate. Tetrahydrofolate + 2 NAD+ <=> Folate + 2 NADH + 2 H+ (R00937, EC 1.5.1.3). Catalysed by dihydrofolate reductase: I6G29_04590.
  Tetrahydrofolate <=> THF-L-glutamate. ATP + Tetrahydrofolate + L-Glutamate <=> ADP + Orthophosphate + THF-L-glutamate (R00942, EC 6.3.2.17). Catalysed by dihydrofolate synthase / folylpolyglutamate synthase: folC.
  Folate => Tetrahydrofolate. Tetrahydrofolate + 2 NADP+ <=> Folate + 2 NADPH + 2 H+ (R00940, EC 1.5.1.3). Catalysed by dihydrofolate reductase: I6G29_04590.
  Dihydrofolate <=> Folate. Dihydrofolate + NADP+ <=> Folate + NADPH + H+ (R02236, EC 1.5.1.3). Catalysed by dihydrofolate reductase: I6G29_04590.
  7,8-Dihydrobiopterin => Tetrahydrobiopterin. Tetrahydrobiopterin + NADP+ <=> 7,8-Dihydrobiopterin + NADPH + H+ (R11765, EC 1.5.1.3). Catalysed by dihydrofolate reductase: I6G29_04590.
  Molybdoenzyme molybdenum cofactor => Guanylyl molybdenum cofactor. Molybdoenzyme molybdenum cofactor + GTP <=> Guanylyl molybdenum cofactor + Diphosphate (R11581, EC 2.7.7.77). Catalysed by molybdenum cofactor guanylyltransferase: I6G29_00495.
  Chorismate => 4-Amino-4-deoxychorismate. Chorismate + L-Glutamine <=> 4-Amino-4-deoxychorismate + L-Glutamate (R01716, EC 2.6.1.85). Catalysed by para-aminobenzoate synthetase / 4-amino-4-deoxychorismate lyase: I6G29_13265.
  4-Amino-4-deoxychorismate => 4-Aminobenzoate. 4-Amino-4-deoxychorismate <=> 4-Aminobenzoate + Pyruvate (R05553, EC 4.1.3.38). Catalysed by para-aminobenzoate synthetase / 4-amino-4-deoxychorismate lyase: I6G29_13265.
  THF-polyglutamate <=> THF-polyglutamate. ATP + THF-polyglutamate(n) + L-Glutamate <=> ADP + Orthophosphate + THF-polyglutamate(n+1) (R04241, EC 6.3.2.17). Catalysed by dihydrofolate synthase / folylpolyglutamate synthase: folC.

The pathway described above: Folate biosynthesis - Oligella ureolytica
KEGG pathway oue00790
Class: Metabolism > Metabolism of cofactors and vitamins

## Modules complete in this genome
  Molybdenum cofactor biosynthesis, GTP => molybdenum cofactor (M00880)
  PreQ1 biosynthesis, GTP => 7-Aminomethyl-7-deazaguanine (M00988)
